Organism: Cynara cardunculus var. scolymus. Proteins placed by automatic annotation (unreviewed entries).

Member: trehalose-phosphatase (EC 3.1.3.12). Genes: Ccrd_007847 (A0A103XG96), Ccrd_006039 (A0A103XJM7), Ccrd_005729 (A0A103XK38), Ccrd_022231 (A0A103XZ24), Ccrd_017056 (A0A103Y8T6), Ccrd_011525 (A0A103YJ66), Ccrd_011406 (A0A118K659), Ccrd_006900 (A0A124SBM4)
  alpha,alpha-trehalose 6-phosphate + H2O = alpha,alpha-trehalose + phosphate [RHEA:23420]

Pathway: trehalose biosynthesis (glycan biosynthesis) in Cynara cardunculus var. scolymus.
